Organism: Setaria viridis
Source: MapMan bin assignment (PLAZA 5.0)

Genes assigned to this bin (1):
- LOC117846588 (dolichyl-diphosphooligosaccharide--protein glycosyltransferase 48 kDa subunit)

MapMan bin: Protein modification > glycosylation > N-linked glycosylation > oligosaccharyl transferase (OST) complex > component DGL1
Identifier: 18.1.1.5.5
Parent bin: Protein modification > glycosylation > N-linked glycosylation > oligosaccharyl transferase (OST) complex
